Homologous recombination - Methanobacterium paludis
KEGG pathway mew03440
Organism: Methanobacterium paludis (Prokaryotes > Archaea > Methanobacteriota > Methanobacterium)
Genes are placed on KEGG's reference pathway by orthology. The organism may not use every step.
Class: Genetic Information Processing > Replication and repair

Homologous recombination (HR) is essential for the accurate repair of DNA double-strand breaks (DSBs), potentially lethal lesions. HR takes place in the late S-G2 phase of the cell cycle and involves the generation of a single-stranded region of DNA, followed by strand invasion, formation of a Holliday junction, DNA synthesis using the intact strand as a template, branch migration and resolution. It is investigated that RecA/Rad51 family proteins play a central role. The breast cancer susceptibility protein Brca2 and the RecQ helicase BLM (Bloom syndrome mutated) are tumor suppressors that maintain genome integrity, at least in part, through HR.

Genes
MSWAN_0491: phosphoesterase DHHA1 [K07462; EC 3.1.-.-]
MSWAN_2415: phosphoesterase RecJ domain protein [K07462; EC 3.1.-.-]
MSWAN_2316: Replication factor-A domain protein [K07466]
